Organism: Kalanchoe fedtschenkoi
Source: KfedtschenkoiCyc enzyme list, placed on PMN pathways by enzyme name (computationally predicted pathway/genome database)

Steps:
1. dehydroascorbate + 2 glutathione => L-ascorbate + glutathione disulfide (EC 1.8.5.1)
   enzyme: dehydroascorbate reductase, encoded by Kaladp0010s0050, Kaladp0011s0497, Kaladp0100s0049, Kaladp0081s0273, Kaladp0099s0072, Kaladp0060s0318, Kaladp0058s0110, Kaladp0048s0660
   follows step 4
2. 2 L-ascorbate + hydrogen peroxide + 2 H+ => 2 monodehydroascorbate radical + 2 H2O (EC 1.11.1.11)
   enzyme: L-ascorbate peroxidase, encoded by Kaladp0439s0001, Kaladp0076s0026, Kaladp0030s0024, Kaladp0610s0002, Kaladp0055s0240, Kaladp0055s0133, Kaladp0095s0381, Kaladp0049s0025, Kaladp0005s0057, Kaladp0162s0001, Kaladp0071s0237, Kaladp0071s0239, Kaladp0071s0241, Kaladp0058s0448
   follows step 3
3. H+ + 2 monodehydroascorbate radical + NADPH => 2 L-ascorbate + NADP+ + 2 H+ (EC 1.6.5)
   no enzyme is linked to this step in the database
4. 2 monodehydroascorbate radical => L-ascorbate + dehydroascorbate + 2 H+ (spontaneous)
   follows step 2

Genes (22): Kaladp0010s0050, Kaladp0011s0497, Kaladp0100s0049, Kaladp0081s0273, Kaladp0099s0072, Kaladp0060s0318, Kaladp0058s0110, Kaladp0048s0660, Kaladp0439s0001, Kaladp0076s0026, Kaladp0030s0024, Kaladp0610s0002, Kaladp0055s0240, Kaladp0055s0133, Kaladp0095s0381, Kaladp0049s0025, Kaladp0005s0057, Kaladp0162s0001, Kaladp0071s0237, Kaladp0071s0239, Kaladp0071s0241, Kaladp0058s0448

The pathway described above is: ascorbate glutathione cycle

Identifier: PWY-2261
Synonyms: hydrogen peroxide detoxification
Pathway class: Reactive Oxygen Species Degradation
Evidence in the reference record: computational

Summary (from the reference record of this pathway):
Many metabolic processes, including respiration, photosynthetic electron transport and oxidation of glycolate in photorespiration, generate active oxygen species such as singleton oxygen and hydrogen peroxide. The toxic singleton oxygen and hydrogen peroxide can damage membrane lipids and certain enzymes and thus interrupt the cell function. The ascorbate-glutathione cycle scavenges hydrogen peroxide. In this cycle, ascorbate and glutathione are not consumed. They transfer reducing power from NADPH and reduce hydrogen peroxide to H2O. Hydrogen peroxide is reduced to H2O by ascorbate peroxidase using ascorbate, which generates monodehydroascorbate. Monodehydroascorbate is a radical. It can be reduced to ascorbate by monodehydroascorbate reductase. If not reduced rapidly, monodehydroascorbate is disproportionated into ascorbate and dehydroascorbate. Dehydroascorbate is reduced to ascorbate by dehydroascorbate reductase using reduced glutathione as the reducing agent. Oxidized glutathione is in-turn reduced by glutathione reductase using NADPH. The ascorbate-glutathione cycle presents in at least four different subcellular locations including the cytosol, chloroplast, mitochondrion and peroxisome. Studies of the Arabidopsis enzymes of the pathway show that the same set of enzymes, including ascorbate peroxidase, monodehydroascorbate reductase and glutathione reductase, are dual targeted to chloroplast and mitochondrion[PMID 12954611].
